Phosphatidylethanolamine biosynthesis in Pseudidiomarina halophila

Class: Phospholipid metabolism. Proteins placed by automatic annotation (unreviewed entries).

Sub-pathway: phosphatidylethanolamine from CDP-diacylglycerol
Step 2 of 2: phosphatidylserine decarboxylase (EC 4.1.1.65). Genes: psd (CWI69_10630, A0A432XTU0)
  a 1,2-diacyl-sn-glycero-3-phospho-L-serine + H(+) = a 1,2-diacyl-sn-glycero-3-phosphoethanolamine + CO2 [RHEA:20828]
